Organism: Cicer arietinum
Source: PlantRegMap (part 3 of 3)
Method: promoter scan with the factor's binding motif, no further support

Genes with the motif in their promoter, continued:
LOC105852611, LOC101509447, LOC101506088, LOC101507414, LOC101501793, LOC101499242, LOC101505234, LOC101491107, LOC101489036, LOC101495283, LOC101491943, LOC101501522, LOC101498424, LOC101512642, LOC101490534, LOC101515137, LOC101513493, LOC101509696, LOC101496323, LOC101506431, LOC101503673, LOC101507388, LOC101507473, LOC101500402, LOC101488718,
LOC101492314, LOC101490122, LOC101514789, LOC101493986, LOC101515402, LOC101513839, LOC101512563, LOC101495181, LOC101502370, LOC101511551, LOC101489964, LOC101504517, LOC101509473, LOC101493498, LOC101510470, LOC101506091, LOC101512873, LOC101511829, LOC101497935, LOC101491072, LOC101498286, LOC101512123, LOC101513622, LOC101490180, LOC101489416,
LOC101496025, LOC101507018, LOC101513237, LOC101490249, LOC101512959, LOC101501662, LOC101489235, LOC101509574, LOC101514294, LOC101494284, LOC101515071, LOC101511365, LOC101515334, LOC101495503, LOC101490010, LOC101502690, LOC101504641, LOC101505826, LOC101494241, LOC101505406, LOC101514370, LOC101498813, LOC101489179, LOC101512895, LOC105852328,
LOC101497196, LOC101508563, LOC101492938, LOC101505333, LOC101498060, LOC105853101, LOC101498446, LOC101515059, LOC101495571, LOC101492806, LOC101514216, LOC101492397, LOC101508035, LOC101496233, LOC101499504, LOC101489863, LOC101493029, LOC101501547, LOC101498142, LOC101494083, LOC101504422, LOC101497516, LOC101497860, LOC101497772, LOC101514852,
LOC101513920, LOC101509172, LOC101514950, LOC101513527, UGT74X1, LOC101514801, LOC101514524, LOC101510468, LOC101499907, LOC101515654, LOC101493805, LOC101514971, LOC101504855, LOC101515272, LOC101489770, LOC101514388, LOC101499167, LOC101509018, LOC101509639, LOC101514523, LOC101488866, LOC101499176, LOC101507653, LOC101496766, LOC101493288,
LOC101504971, LOC101495338, LOC101506795, LOC101509359, LOC105851565, LOC105851104, LOC101501781, LOC101503950, LOC101489029, LOC101510483, LOC101493332, LOC105851850, LOC105852960, LOC101495972, LOC101506447, LOC101501306, LOC101506390, LOC101490046, LOC101504747, LOC101492127, LOC101500564, LOC101513357, LOC101506544, LOC101495353, LOC101502403,
LOC101500474, LOC101500904, LOC105851219, LOC101514322, LOC101496486, LOC101511171, LOC101501581, LOC101504404, LOC101488616, LOC101494454, LOC101496013, LOC101499075, LOC101507673, LOC101498084, LOC101505739, LOC101510176, LOC101491991, LOC101500984, LOC101495718, LOC101504210, LOC101493880, LOC101497100, LOC101497119, LOC101490967, LOC101501027,
LOC101509781, LOC101498818, LOC101499211, LOC105853097, LOC101507359, LOC101495227, LOC101509724, LOC101510399, LOC101492909, LOC101509572, LOC101497556, LOC101490079, LOC101496059, LOC101498893, LOC101501482, LOC101495837, LOC101494957, LOC101490852, LOC101492084, LOC101493608, LOC101511560, LOC101506663, LOC101489741, LOC101498953, LOC101503098,
LOC101494177, LOC101496542, LOC101493492, LOC101503416, LOC101496564, LOC101502075, LOC105852010, LOC101503646, LOC101491297, LOC101513166, LOC101500328, LOC101505196, LOC101497107, LOC101501976, LOC101513761, LOC101512176, LOC101513661, LOC101507365, LOC101505626, LOC101496935, LOC101508397, LOC101514496, LOC101511625, LOC101512046, LOC101497776,
LOC101497721, LOC101514274, LOC101495944, LOC101496146, LOC105852753, LOC101494870, LOC101488459, LOC101493875, LOC101499063, LOC101496610, LOC101505937, LOC101508371, LOC101506487, LOC101502909, LOC101503289, LOC101511298, LOC101509900, LOC101494463, LOC101499693, LOC101511344, LOC101507525, LOC101511612, LOC101488843, LOC101502007, LOC101488393,
LOC105851963, LOC101500884, LOC101510069, LOC101506819, LOC101493085, LOC101491130, LOC101509615, LOC101490747, LOC101493628, LOC101490690, LOC101497531, LOC101488342, LOC101515083, LOC101491017, LOC101497090, LOC101488671, LOC101500758, LOC101489723, LOC101488984, LOC101515726, LOC101512109, LOC105851048, LOC101488330, LOC101506911, LOC101515395,
LOC101504362, LOC101497631, LOC101489968, LOC101509458, LOC101497057, LOC101491498, LOC101509200, LOC101505300, LOC101491623, LOC101507657, LOC101502207, LOC101490204, LOC101503601, LOC101489317, LOC101499690, LOC101498642, LOC101490186, LOC101500636, LOC101497914, LOC101508407, LOC101500473, LOC101508608, LOC101512842, LOC101497982, LOC101515785,
LOC101503483, LOC101493291, LOC101513173, LOC105851643, LOC101509273, LOC101511717, LOC101494450, LOC101509982, LOC101491597, LOC101501704, LOC101495234, LOC101508916, LOC101504761, LOC101497379, LOC101499957, LOC101504567, LOC101495552, LOC101513705, LOC101506327, LOC101490620, LOC101488856, LOC101494025, LOC101504314, LOC101491453, LOC101508540,
LOC101498254, LOC101511051, LOC101508684, LOC101488850, LOC101488854, LOC101502766, LOC101509579, LOC101511100, LOC101488623, LOC101497621, LOC101505562, LOC101505356, LOC101506433, LOC101512764, LOC101498355, LOC101499502, LOC101502329, LOC101497426, LOC101511910, LOC105852320, LOC101494725, LOC101513210, LOC101493340, LOC101496014, LOC101512530,
LOC105851391, LOC101508840, LOC101488556, LOC101494666, LOC101508207, LOC101514611, LOC101490669, LOC101497859, LOC101504359, LOC101505927, LOC101496338, LOC101490018, LOC105851408, LOC101497125, LOC101497371, LOC101489125, LOC101492136, LOC101495951, LOC101505247, LOC101509091, LOC101507294, LOC101494081, LOC101490507, LOC101496665, LOC101497624,
LOC101490078, RPL24, LOC101498057, LOC101506715, LOC101499958, LOC101502595, LOC101507168, LOC101507347, LOC101506924, LOC101494416, LOC101497566, LOC101500385, LOC101499545, LOC101490259, LOC101504527, LOC101493378, LOC101493046, LOC101505034, LOC101499135, LOC101493219, LOC101501438, LOC101512054, LOC101504278, LOC101510071, LOC101506004,
LOC101497581, LOC101490864, LOC101508663, LOC101490173, LOC101515431, LOC105851854, LOC101490111, LOC101489745, LOC101500943, LOC101497430, LOC101501534, LOC101515099, LOC101498848, LOC105852739, LOC101505286, LOC101508565, LOC101493183, LOC101510663, LOC101494386, LOC101491553, LOC101488709, LOC101500298, LOC101507508, LOC101507611, LOC101490462,
LOC101496460, LOC101512868, LOC105852366, LOC101506813, LOC101501447, LOC101490416, LOC101506627, LOC101511993, LOC101506062, LOC101512308, LOC101499863, LOC101496985, LOC101499720, LOC101500835, LOC101500807, LOC101494426, LOC101491995, LOC101509129, LOC101504399, LOC101500297, LOC101508233, LOC101490354, LOC101508067, LOC101493917, LOC101498088,
LOC101505952, LOC105851810, LOC105852261, LOC101504313, LOC105851587, LOC101515218, LOC101515304, LOC101488434, LOC101496649, LOC101493591, LOC101490437, LOC101504390, LOC101495695, LOC101509390, LOC101506317, trnY-GUA, LOC101488603, LOC101510305, LOC105852190, LOC101493169, LOC101493913, LOC105852724, LOC101507553, LOC101505744, LOC101492222,
LOC101513752, LOC101494068, LOC101512534, LOC101496378, LOC101490297, LOC101500604, LOC101515347, LOC101511103, LOC101508904, LOC101489086, LOC101511405, LOC101513675, LOC101509112, LOC101505728, LOC101489093, LOC101513770, LOC101507635, LOC101490164, LOC101510817, LOC101497667, LOC101507855, LOC101492520, LOC105851665, LOC101507391, LOC101497351,
LOC101510056, LOC101502811, LOC101492941, LOC101512015, LOC101494423, LOC101509893, LOC101490421, LOC101511926, LOC101512454, LOC101497650, LOC101490643, LOC101510268, LOC101511124, LOC101513696, LOC101514361, LOC101504067, LOC101498905, LOC101512683, LOC101503480, 1433, LOC101504236, LOC101490524, LOC101511754, LOC101505458, LOC101497474,
LOC101514887, LOC101488685, LOC101494163, LOC101494780, LOC101498912, LOC101496018, LOC101496615, LOC101494107, LOC101502016, LOC101491949, LOC105853013, LOC101509783, LOC101493495, LOC101489094, LOC101515285, LOC101499544, LOC101498134, LOC101491265, LOC101498399, LOC101489258, LOC101497550, LOC101501065, LOC101511043, LOC101510956, LOC101495733,
LOC101498189, LOC101498972, LOC101504942, LOC101505014, LOC101513683, LOC101495963, LOC101496740, LOC101500071, LOC105852336, LOC105851314, LOC101495120, LOC105853086, LOC105852244, LOC101506048, LOC101495754, LOC101505070, LOC101510537, LOC101492274, LOC101488443, LOC101514260, LOC101499495, LOC101489896, LOC101507926, LOC101509246, LOC101493314,
LOC101512425, LOC101491581, LOC101498012, LOC101494883, LOC105851971, LOC101502191, LOC101491566, LOC105851791, LOC101494093, LOC101497879, LOC101493107, LOC101507392, LOC101496899, LOC101497401, LOC101514076, LOC101503467, LOC101495396, LOC101506075, LOC105851651, LOC101498765, LOC101492502, LOC101489378, LOC101498184, LOC101494261, LOC101500498,
LOC101496141, LOC101490845, LOC101507537, LOC101505845, LOC101508273, LOC101506150, LOC101511319, LOC101504324, LOC101515152, LOC101497995, LOC101497965, LOC101495523, LOC101494338, LOC101514075, LOC101502550, LOC101512361, LOC101511948, LOC101493545, LOC101496810, LOC101492618, LOC101496368, LOC101500851, LOC101501786, LOC101506643, LOC101492021,
LOC101499124, LOC101498901, LOC101512095, LOC101501954, LOC101490707, LOC101505965, LOC101503333, LOC101504414, LOC101513267, LOC101494924, LOC101496570, LOC101509401, LOC101502407, LOC101514116, LOC101510485, LOC101493633, LOC101500020, LOC105851619, LOC101492160, LOC101491622, LOC101503364, LOC101514125, LOC101504566, LOC101492921, LOC101510737,
LOC101510886, LOC101509981, LOC105852630, LOC101512819, LOC101499909, LOC101501459, LOC101497027, LOC101501800, LOC101512199, LOC101512467, LOC101502540, LOC101500007, LOC101489748, LOC105851121, LOC101500381, LOC101515156, LOC101503760, LOC101489639, LOC101515341, LOC101488542, LOC101515683, LOC101495425, LOC101506949, LOC101509426, LOC101499711,
LOC101501686, LOC105853060, LOC101514437, LOC101489533, LOC101488889, LOC101502130, LOC105853080, LOC101515456, LOC101502392, LOC101493759, LOC101496764, LOC101503316, LOC105851147, LOC101489430, LOC101499852, LOC101494262, LOC101490474, LOC101511751, LOC101497245, LOC101498479, LOC101498149, LOC101496775, LOC101500532, LOC101490219, LOC101502440,
TRNAI-AAU, LOC101503818, LOC101490908, LOC101513235, LOC101499097, LOC101502582, LOC101504045, LOC101507056, LOC101490320, LOC101493154, LOC101490934, LOC105852161, LOC101510037, LOC101504386, LOC101505966, LOC105851626, LOC101513842, LOC101514510, LOC101503061, LOC101503867, LOC101500964, LOC101515283, LOC101489510, LOC101512294, LOC101510388,
LOC105852488, LOC101508727, LOC101491817, LOC101489824, LOC101498079, LOC101514624, LOC101503914, LOC101510790, LOC101492089, LOC101503468, LOC101496230, LOC101498175, LOC105852265, LOC101502532, LOC101499906, LOC101495788, LOC101502230, LOC105851509, LOC101491208, LOC101502789, LOC101510279, LOC101512520, LOC101491698, LOC101489058, LOC101512766,
LOC105853014, LOC101493386, LOC101508649, LOC101514500, LOC101492546, LOC101511501, LOC101513175, LOC101496143, LOC101489107, LOC101497444, LOC101506642, LOC101499568, LOC101513148, LOC101491317, LOC101514501, LOC101503233, LOC101506599, LOC101490813, LOC101493929, LOC101494311, LOC101494565, LOC101492043, LOC101492265, LOC101511557, LOC101489412,
LOC105852666, LOC101507984, LOC101496857, LOC105852819, LOC105852792, LOC101494707, LOC101490332, LOC101508857, LOC101504721, LOC101504405, LOC101509607, LOC101503016, LOC101502787, LOC101493541, LOC101494681, LOC101514517, LOC101501797, LOC101504074, LOC101507843, LOC101491211, LOC101502932, LOC101514944, LOC101514560, LOC105851543, LOC101495934,
LOC105851728, LOC101513953, LOC101513930, LOC101505482, LOC101500312, LOC101507248, LOC101499657, LOC101491291, TRNAS-AGA, LOC101510438, LOC101508572, LOC101488533, LOC101490378, LOC101514353, LOC101512844, LOC101496446, UGT85H7, LOC101501712, LOC101494967, LOC101514468, LOC101508194, LOC101491188, LOC105852495, LOC101511601, LOC101508085,
LOC101492971, LOC101500575, LOC101497333, LOC101505447, LOC101496248, LOC101495148, LOC101490071, LOC101507103, LOC101498109, LOC101503548, LOC101502383, LOC101504153, LOC105852441, LOC101488456, LOC101504561, LOC101504104, LOC101506460, LOC101490243, LOC101510175, LOC101502150, LOC101493601, LOC101507733, LOC101493406, LOC101506524, LOC101505168,
LOC101500435, LOC101515517, LOC101505417, LOC101488927, LOC101488453, LOC101493165, LOC101511095, LOC101502949, LOC101509427, LOC101497326, LOC101505408, LOC101509142, LOC101508264, LOC101510382, LOC101492151, LOC101494095, LOC101491520, LOC101488695, LOC101491743, LOC101509562, LOC105851970, LOC101495777, LOC101499485, LOC101509281, LOC101499511,
LOC101506802, LOC101489716, LOC101489562, LOC101509227, LOC101510724, LOC105852155, LOC101489568, LOC101513542, LOC101498856, LOC101514170, LOC101503273, LOC101495968, LOC101496639, LOC101504600, LOC101500740, LOC105851798, LOC101504338, LOC101495712, LOC101508435, LOC101490974, LOC105852309, LOC101493024, LOC101501937, LOC101497796, LOC101506835,
LOC101504290, LOC101508451, LOC101492112, LOC101499220, LOC101505654, LOC101491804, LOC101506076, LOC101493652, LOC101488299, LOC101508689, LOC101488767, LOC101512027, LOC101514256, LOC101496168, LOC105852802, LOC101495174, LOC101495225, LOC101508161, LOC101510265, LOC101512690, LOC105853064, LOC101490383, LOC101495482, LOC101509733, LOC101496828,
LOC101496145, LOC101512622, LOC101510446, LOC101499261, LOC101508586, LOC101515715, LOC101507150, LOC101496981, LOC101508910, LOC101495131, LOC101488965, LOC101508410, LOC101502963, LOC101495614, LOC101504196, LOC101490098, LOC101498008, LOC101511763, LOC101508225, LOC101501587, LOC101491353, LOC101496452, LOC101509138, LOC101507960, LOC101504675,
LOC105851889, LOC101488915, LOC101492437, LOC101509779, LOC101508475, LOC101500423, LOC101497540, LOC101504200, LOC101507173, LOC101500826, LOC101508198, LOC101506424, LOC101500918, LOC101502043, LOC101506660, LOC101506967, LOC101498746, LOC101502781, LOC101513551, LOC101488322, LOC101496510, LOC101504346, LOC101500597, LOC101509909, LOC101513590,
LOC101506722, LOC101498880, LOC101500384, LOC101496474, LOC101490716, LOC101491832, LOC101504360, LOC101514503, LOC101499412, LOC101503694, LOC101511535, LOC101495769, LOC101515454, LOC101499540, LOC101493648, LOC101497507, LOC101497587, LOC101505731, LOC101508755, LOC105851169, LOC101510051, LOC101515717, LOC101501229, LOC101508744, LOC101492133,
LOC101508214, LOC101509086, LOC101501999, LOC101492656, LOC105852402, LOC101511370, LOC101506588, LOC101515508, LOC101515420, LOC101494838, LOC101510905, LOC101497374, LOC101509412, LOC101492627, LOC101503454, LOC101512444, LOC101494421, LOC101513959, LOC101498689, LOC101509780, LOC101515203, LOC101498978, LOC101494487, LOC101502125, LOC101495699,
LOC101509749, LOC101507134, LOC101495707, LOC101515128, LOC101500968, LOC105852918, LOC101493802, LOC101493384, LOC101514189, LOC101498831, LOC101493090, LOC101493876, LOC101503438, LOC101504730, LOC101488731, LOC101513578, LOC101503270, LOC101499865, LOC101501272, LOC101488563, LOC101511949, LOC101512955, LOC101491141, LOC101505765, LOC101508933,
LOC101513569, LOC101500209, LOC101511766, LOC101489236, LOC101494247, LOC101490199, LOC101491655, LOC101491950, LOC101496820, LOC101491650, LOC101497595, LOC101490775, LOC101500431, LOC101507985, LOC101500330, LOC101488653, LOC101505992, LOC101506569, LOC101496203, LOC105851388, LOC101505058, LOC101493213, LOC101512090, LOC101512397, LOC101501991,
LOC101491594, LOC101495696, LOC101500398, UGT79B23, LOC101502863, LOC101491063, LOC101496201, LOC101488774, LOC101496551, LOC101498090, LOC101502650, LOC101500021, LOC101503212, LOC101491783, LOC101512166, LOC101494518, LOC101514836, LOC101489902, LOC101505614, LOC101509294, LOC101494495, LOC101501516, LOC101503390, LOC101505736, LOC101503298,
LOC101510640, LOC101507662, LOC101499671, LOC101510705, LOC101513009, LOC101504666, LOC101513627, LOC101507218, LOC101504592, LOC101503789, LOC101501443, LOC101512231, LOC105853113, LOC101509699, LOC101491870, LOC101511720, LOC101503926, LOC101498387, LOC101508042, LOC101514586, LOC101508044, LOC101506396, LOC101497209, LOC105853034, LOC101490138,
LOC101503342, LOC101495895, LOC101500811, LOC105851997, LOC105851197, LOC101515393, LOC101505533, LOC101499692, LOC101495415, LOC101495651, LOC101515207, LOC101490728, LOC101512994, LOC101495172, LOC101497630, LOC101497555, LOC101489489, LOC101513748, LOC101497347, LOC101505730, LOC101490436, LOC101511129, LOC101508597, LOC101512118, LOC101509616,
LOC101515457, LOC101502017, LOC101508117, LOC101500961, LOC101499639, LOC101508010, LOC101504039, LOC101492927, LOC101491263, LOC101506646, LOC101496688, LOC101514051, LOC105851885, LOC105852203, LOC101510208, LOC101504606, LOC101502541, LOC101505261, LOC101496221, LOC101495469, LOC101495480, LOC101503267, LOC101490016, LOC105852621, LOC105852607,
LOC101497644, LOC101498002, LOC105852557, LOC105852291, LOC101494263, LOC105852831, LOC101489077, LOC101513536, LOC101499395, LOC101499151, LOC101504699, LOC105852451, LOC101499812, LOC105852962, LOC101488527, LOC101503710, LOC101497477, LOC101500676, LOC101489563, LOC101505827, LOC101507907, LOC101499092, LOC101497722, LOC101489830, LOC105851731,
LOC101492810, LOC101490626, LOC101501022, LOC101514900, LOC101505049, LOC101505115, LOC101488729, LOC101507779, LOC101500862, LOC101502089, LOC101506108, LOC105852505, LOC101513801, LOC101501079, LOC101509666, LOC101507296, LOC101501776, LOC101503801, LOC101491501, LOC101507616, LOC101498888, LOC101506852, LOC101502849, LOC101499564, LOC101499904,
LOC101488643, LOC101504853, LOC101508959, LOC105851357, LOC101499695, LOC105851324, LOC101492715, LOC101508908, LOC101488503, LOC101514208, LOC101498971, LOC101492973, LOC101490557, LOC101510887, LOC101489776, LOC101505218, LOC101503485, LOC101502163, LOC101498933, LOC101494962, LOC101491937, LOC101506537, LOC101509024, LOC101503516, LOC101515646,
LOC101512578, LOC101509304, LOC101505162, LOC101492662, LOC101492330, LOC101488380, LOC101505652, LOC105852432, LOC101495184, LOC101512287, LOC101509195, LOC101488794, LOC101492469, LOC105852419, LOC101490389, LOC101513131, LOC101515185, LOC101512694, LOC101498541, LOC101513393, LOC101511505, LOC101502837, LOC101502666, LOC101494531, LOC101513603,
LOC101500094, LOC101502341, LOC101492450, LOC101509943, LOC101492793, LOC101506903, LOC101491169, LOC101510884, LOC101494721, LOC101500553, LOC105852424, LOC101510703, LOC101507223, LOC101507512, LOC101494614, LOC101493877, LOC105851823, LOC101512901, LOC101492916, LOC101512234, LOC101504384, LOC101501024, LOC101492464, LOC101496012, LOC101496696,
LOC101511204, LOC101514668, LOC101499022, LOC101491253, LOC101494905, LOC101509871, LOC101491628, LOC105853107, LOC101514498, LOC101509097, LOC101502798, LOC101497434, LOC105851199, LOC101514987, LOC101515201, LOC101509385, LOC101492944, LOC101496239, LOC105853075, LOC101495867, LOC101491738, LOC101510151, LOC101512235, LOC101511451, LOC101497500,
LOC101501856, LOC101493277, LOC101506995, LOC101502071, LOC101513110, LOC101490696, LOC101489437, LOC101513441, LOC101501878, LOC101499642, 275, LOC101507917, LOC105852025, LOC101504946, LOC101491961, LOC101512701, LOC101497260, LOC101501173, LOC101511637, LOC101513167, LOC101493435, LOC101500386, LOC101502201, LOC101499138, LOC101492743,
LOC101508832, LOC101491920, LOC101496326, LOC101506755, LOC101491982, LOC101510325, LOC101511880, LOC101491551, LOC101511574, LOC101500752, LOC101489783, LOC101512147, LOC101515075, LOC101493677, LOC101508129, LOC101490535, LOC101506820, LOC101511897, LOC101495351, LOC101510701, LOC101509604, LOC101505232, UGT73P4, LOC101502242, LOC101488392,
LOC105851989, LOC101510474, LOC101509079, LOC101499605, LOC101505145, LOC101498701, LOC101496336, LOC101503974, LOC101509090, LOC101513484, LOC101512009, LOC101506342, LOC101512784, LOC101508786, LOC101493135, LOC101508954, LOC101497180, LOC101491054, LOC101489432, LOC105851093, LOC101494379, LOC101500370, LOC101505158, LOC101490498, LOC101511438,
LOC101491630, LOC101501367, LOC101490264, LOC101497618, LOC101496162, LOC101490020, LOC101488748, LOC101501493, LOC101501337, LOC101506465, LOC101510998, LOC101494925, LOC101490929, LOC101488525, LOC105851573, LOC101498728, LOC101514729, LOC101515157, LOC101514356, LOC105852755, LOC101514750, LOC101504753, LOC105851757, LOC101491596, LOC101510330,
LOC101506677, LOC101508819, LOC101499825, LOC101499290, LOC101505010, LOC101491684, LOC101514117, LOC101508389, LOC101493901, LOC101495761, LOC101490528, LOC101491921, LOC101510061, LOC101514771, LOC101513417, LOC101505044, LOC101510990, LOC101495785, LOC101506121, LOC101494583, LOC101489788, LOC101494127, LOC101507463, LOC105852126, LOC101502553,
LOC101489571, LOC105851272, LOC101510810, LOC101508251, LOC105851817, LOC101506625, LOC101509796, LOC101513518, LOC101514818, LOC101515014, LOC101493077, LOC101492434, LOC101488993, LOC101514670, LOC101505050, LOC101504244, LOC101488572, LOC105852471, LOC101494164, LOC101493187, LOC101490360, LOC101491711, LOC101497004, LOC101510757, LOC101499027,
LOC101497459, LOC101504798, LOC101504083, LOC101508912, LOC101495049, LOC101494205, LOC105851428, LOC101507757, LOC101505659, LOC101511653, LOC101499985, LOC101488236, LOC101496840, LOC101500847, LOC101509842, LOC101511390, LOC101509027, LOC105851302, LOC101501802, LOC101500357, UGT93A5, LOC101495045, LOC101506290, LOC101495646, LOC105851625,
LOC101505062, LOC101512396, LOC101489463, LOC101510799, LOC101502152, LOC101497269, LOC101512191, LOC101509331, LOC101490102, LOC101505041, LOC101491754, LOC101502925, LOC101505916, LOC101497358, LOC101497382, LOC101495735, LOC101490193, LOC101513128, LOC101506666, LOC101512998, LOC101492224, LOC105851533, LOC105851046, LOC101500812, LOC101504402,
LOC101499718, LOC101498058, LOC101506018, LOC101508998, LOC101494656, LOC101515367, LOC101491888, LOC101493401, LOC101490405, LOC101499198, LOC101504344, LOC101506479, LOC101501561, LOC101510225, LOC101498635, LOC101508984, LOC101499275, LOC101509771, LOC101508162, LOC101507929, LOC101512367, LOC101498650, LOC101503009, LOC101493673, LOC101493972,
LOC101510519, LOC101497635, LOC105852290, LOC101495413, LOC101511239, LOC101498338, LOC101495035, LOC101492457, LOC101513593, LOC101496970, LOC101513909, LOC105852889, LOC101494805, LOC101503656, LOC101507637, LOC101498924, LOC101490634, LOC101510907, UGT91H7, LOC101515022, LOC105851928, LOC101506680, LOC101505442, LOC101510281, LOC101501592,
LOC101506726, LOC101511415, LOC101488329, LOC101510588, LOC101502825, LOC101497348, LOC101514289, LOC101515076, LOC101490817, LOC101496890, LOC101500345, LOC101504838, LOC101491053, LOC101510510, LOC105851759, LOC101499283, LOC101500988, LOC101493734, LOC101512949, LOC101502913, LOC101508159, LOC101507663, LOC101496157, LOC101504383, LOC101495037,
LOC101495416, LOC101500119, LOC101497649, LOC101507290, LOC101508768, LOC101507371, LOC101510259, LOC101494599, LOC101512775, LOC101509660, LOC101510093, LOC101492669, LOC101493425, LOC101503886, LOC101515097, LOC101491780, LOC101499123, LOC101504165, LOC101496075, LOC101510182, LOC101489585, LOC101502939, LOC101499225, LOC101505235, LOC101501924,
LOC101497646, LOC101489385, LOC101489428, LOC101502601, LOC101496400, LOC101490236, LOC101496260, LOC105851992, LOC105851341, LOC101503546, LOC101513905, LOC101490319, LOC101493785, LOC101498774, LOC101499849, LOC101498802, LOC101508759, LOC101495860, LOC101504154, LOC101506052, LOC101515365, LOC101509791, LOC101509746, LOC101506770, LOC101509344,
LOC101492060, LOC101491606, LOC101512505, LOC101505563, LOC101507277, LOC101506781, LOC101501167, LOC101489590, LOC101504227, LOC101512202, LOC101499778, LOC101493849, LOC101490924, LOC101514285, LOC105851795, LOC101512881, LOC101490598, LOC101509228, LOC101489576, LOC101508522, LOC101501602, LOC101503156, LOC101489487, LOC101496161, LOC105852942,
LOC101515332, LOC101508339, LOC101489172, LOC101488568, LOC101513739, LOC101503340, LOC101512182, LOC101503159, LOC101496306, LOC101495938, LOC101488358, LOC105852715, LOC101515789, LOC101499410, LOC101497534, LOC101501143, LOC101506778, TRNAA-UGC, LOC101504895, LOC101500405, LOC101501293, LOC101502028, LOC101497665, LOC101506623, LOC101492897,
LOC101508643, LOC101497807, LOC101507269, LOC101500257, LOC101505993, LOC101506283, LOC101491485, LOC101493472, LOC101505581, LOC101496705, LOC101507240, LOC101509045, LOC101499577, LOC101491534, LOC101496293, LOC101497730, LOC101504204, LOC101498563, LOC101510568, LOC101503140, LOC101491327, LOC101502970, LOC101513086, LOC101512902, LOC101508065,
LOC101513145, LOC101503060, LOC101492310, LOC101488959, LOC101491822, LOC101503253, LOC101515182, LOC101501196, LOC105852103, LOC101510008, LOC101490735, LOC101506136, LOC101499517, LOC101507128, LOC101515021, LOC101502057, LOC101509995, LOC101515471, LOC101500329, LOC101500588, LOC101506960

Regulon: LOC101489911 targets
Product: protein BASIC PENTACYSTEINE1-like
